A KEGG organism pathway
Organism: Streptomyces glaucescens (Prokaryotes > Bacteria > Actinomycetota > Streptomyces)
Derived from the reference map by orthology, which does not show that the pathway is active here.

Interactions and regulation (reference wiring, genes placed by orthology):
* Orthophosphate is linked to the complex of pstB + SGLAU_16020 [pstA] + SGLAU_16025 [pstC] + SGLAU_16030 [pstS] (relation type not given).
* Teichoic acid is linked to the complex of SGLAU_13595 [tagH]/SGLAU_28260 [tagH] + SGLAU_28255 [tagG]/SGLAU_13590 [tagG] (relation type not given).
* Alkanesulfonate is linked to the complex of SGLAU_01650 [ssuB]/SGLAU_03115 [ssuB]/SGLAU_26230 [ssuB] + SGLAU_26225 [ssuC]/SGLAU_03120 [ssuC]/SGLAU_01655 [ssuC] + SGLAU_03110 [ssuA]/SGLAU_26235 [ssuA]/SGLAU_01660 [ssuA] (relation type not given).
* Hemine is linked to the complex of SGLAU_32050 [hrtA] + SGLAU_32045 [hrtB] (relation type not given).
* Oleandomycin is linked to the complex of SGLAU_10230 [oleC4]/SGLAU_20320 [oleC4] + SGLAU_10235 [oleC5]/SGLAU_20325 [oleC5] (relation type not given).
* Spermidine/Putrescine is linked to the complex of potA + SGLAU_24400 [potB] + SGLAU_24405 [potC] + SGLAU_24390 [potD] (relation type not given).
* Thiamine is linked to the complex of fbpC + SGLAU_24285 [thiP] + SGLAU_24280 [thiB] (relation type not given).
* Molybdate is linked to the complex of SGLAU_05480 [modC] + SGLAU_05475 [modB] + SGLAU_05470 [modA] (relation type not given).
* L-Amino acid is linked to SGLAU_07140 [aapJ] (relation type not given).
* L-Glutamate is linked to the complex of gluA + SGLAU_24880 [gluD] + gluC + SGLAU_24890 [gluB] (relation type not given).
* Maltose/Maltodextrin is linked to ugpC (relation type not given).
* Betaine/Choline/L-Proline is linked to the complex of SGLAU_20760 [proV] + SGLAU_20765 [proW] + SGLAU_20770 [proX] (relation type not given).
* Betaine/Choline/L-Proline is linked to the complex of opuBA/SGLAU_26025 [opuA] + SGLAU_26030 [opuBD] group (SGLAU_26030 [opuBD], SGLAU_26035 [opuBD], SGLAU_13265 [opuBD], SGLAU_13275 [opuBD]) + SGLAU_26060 [opuC]/SGLAU_13280 [opuC] (relation type not given).
* Galactose oligosaccharide/Cyclomaltodextrin/Maltodextrin is linked to the complex of ugpC + gacG/SGLAU_10140 [ganQ] + gacF/SGLAU_10145 [ganP] + gacH/SGLAU_10150 [cycB] (relation type not given).
* L-Valine/L-Leucine/L-Isoleucine is linked to the complex of livF/SGLAU_30300 [livF] + livG/SGLAU_30305 [livG] + SGLAU_30315 [livM]/SGLAU_09085 [livM] + SGLAU_30310 [livH]/SGLAU_09080 [livH] + SGLAU_31850 [livK]/SGLAU_09075 [livK]/SGLAU_15025 [livK] (relation type not given).
* Melibiose/Raffinose/Isomaltotriose is linked to the complex of ugpC + SGLAU_31835 [msmG]/SGLAU_31070 [msmG]/SGLAU_28380 [msmG] + SGLAU_31830 [msmF]/SGLAU_31075 [msmF]/SGLAU_28385 [msmF] + SGLAU_31825 [msmE]/SGLAU_31080 [msmE]/SGLAU_31105 [msmE] (relation type not given).
* Mannitol/D-Sorbitol is linked to the complex of ugpC + SGLAU_08520 [smoG] + SGLAU_08515 [smoF] + SGLAU_08510 [smoE] (relation type not given).
* D-Methionine is linked to the complex of metN + SGLAU_06380 [metI] + SGLAU_06375 [metQ] (relation type not given).
* Sucrose/Maltose/alpha,alpha-Trehalose is linked to the complex of SGLAU_08680 [aglE]/SGLAU_13525 [aglE]/SGLAU_10345 [aglE] + ugpC + SGLAU_08670 [aglG]/SGLAU_13535 [aglG] + SGLAU_08675 [aglF]/SGLAU_13530 [aglF] (relation type not given).
* Aldotetraouronic acid is linked to the complex of SGLAU_24470 [lplC] + SGLAU_24465 [lplB] + SGLAU_24460 [lplA] (relation type not given).
* Oligopeptide is linked to the complex of dppF + dppD + SGLAU_21940 [oppC] + SGLAU_21935 [oppB] + SGLAU_21930 [oppA] (relation type not given).
* alpha,alpha-Trehalose/Maltose is linked to SGLAU_08690 [thuE] (relation type not given).
* N-Acetyl-D-glucosamine is linked to the complex of SGLAU_25725 [ngcG] + SGLAU_25720 [ngcF] + SGLAU_25715 [ngcE] (relation type not given).
* Glutathione is linked to the complex of oppC1 + oppB1 + oppA1 (relation type not given).
* Cellobiose is linked to the complex of ugpC + SGLAU_12765 [cebG]/SGLAU_30630 [cebG] + SGLAU_12760 [cebF]/SGLAU_30625 [cebF] + cebE/SGLAU_30620 [cebE] (relation type not given).
* alpha-1,5-L-Arabinobiose/alpha-1,5-L-Arabinotriose/alpha-1,5-L-Arabinotetraose is linked to ugpC (relation type not given).
* Chitobiose is linked to the complex of SGLAU_22520 [dasC]/SGLAU_13335 [dasC] + SGLAU_22515 [dasB]/SGLAU_13340 [dasB] + SGLAU_29350 [dasA]/SGLAU_22510 [dasA]/SGLAU_13345 [dasA] + ugpC (relation type not given).
* Xylobiose is linked to the complex of bxlB + bxlC + bxlD (relation type not given).
* Phospholipid is linked to the complex of mkl + SGLAU_29495 [mlaE]/SGLAU_29500 [mlaE] + SGLAU_29510 [mlaD] group (SGLAU_29510 [mlaD], SGLAU_29515 [mlaD], SGLAU_29525 [mlaD], SGLAU_29530 [mlaD], SGLAU_29520 [mlaD], SGLAU_29505 [mlaD]) (relation type not given).
* Coelichelin/Fe-enterobactin is linked to the complex of SGLAU_12680 [desE] + SGLAU_07895 [fepD] + fepC + SGLAU_07890 [fepG] (relation type not given).
* D-Glucose/D-Mannose is linked to ugpC (relation type not given).
* Adenosine/Inosine/Uridine is linked to the complex of SGLAU_21035 [bmpA]/SGLAU_21040 [bmpA] + SGLAU_21055 [nupC] + SGLAU_21045 [nupA] + SGLAU_21050 [nupB] (relation type not given).
* Zinc cation is linked to the complex of SGLAU_11450 [znuC] + SGLAU_11455 [znuB] + SGLAU_11445 [znuA] (relation type not given).
* D-Xylose is linked to the complex of SGLAU_25740 [xylG] + SGLAU_25745 [xylH] + SGLAU_18090 [xylF]/SGLAU_25735 [xylF] (relation type not given).
* AI-2/D-Ribose/D-Xylose is linked to the complex of rbsA1 + SGLAU_27660 [rbsC] + SGLAU_27665 [rbsB] (relation type not given).
* Cobalt ion is linked to the complex of SGLAU_14395 [cbiQ]/SGLAU_27820 [cbiQ] + cbiM/SGLAU_14390 [cbiM] + SGLAU_14400 [cbiO]/SGLAU_27815 [cbiO] + SGLAU_27825 [cbiN] (relation type not given).
* Nickel is linked to the complex of SGLAU_14395 [cbiQ]/SGLAU_27820 [cbiQ] + cbiM/SGLAU_14390 [cbiM] + SGLAU_14400 [cbiO]/SGLAU_27815 [cbiO] (relation type not given).
* Biotin is linked to SGLAU_12005 [bioY] (relation type not given).
* Biotin is linked to the complex of SGLAU_04435 [ecfT]/SGLAU_10685 [ecfT] + SGLAU_12005 [bioY] (relation type not given).

Genes:
* SGLAU_03110: ABC-type sulfate transporter periplasmic binding protein [K15553]
* SGLAU_26235: aliphatic sulfonates family ABC transporter, substrate-binding protein [K15553]
* SGLAU_01660: ABC transporter substrate-binding protein [K15553]
* SGLAU_26225: ABC transporter, permease [K15554]
* SGLAU_03120: transport system integral membrane protein [K15554]
* SGLAU_01655: nitrate ABC transporter, permease [K15554]
* SGLAU_01650: phosphonate C-P lyase system protein PhnK [K15555; EC 7.6.2.14]
* SGLAU_03115: ABC transporter ATP-binding protein [K15555; EC 7.6.2.14]
* SGLAU_26230: ABC transporter ATP-binding protein [K15555; EC 7.6.2.14]
* SGLAU_05470: ABC transporter substrate-binding periplasmic transport [K02020]
* SGLAU_05475: ABC transporter membrane subunit [K02018]
* SGLAU_05480: ABC-type spermidine/putrescine transport system ATPase component [K02017; EC 7.3.2.5]
* SGLAU_24280: solute binding lipoprotein [K02064]
* SGLAU_24285: ABC transporter [K02063]
* fbpC (SGLAU_24290): Fe(3+) ions import ATP-binding protein FbpC [K02062; EC 7.6.2.15]
* SGLAU_24390: ABC transporter polyamine-binding lipoprotein [K11069]
* SGLAU_24405: polyamine ABC-transporter integral membrane protein [K11070]
* SGLAU_24400: polyamine transporter [K11071]
* potA (SGLAU_24395): Spermidine/putrescine import ATP-binding protein PotA [K11072; EC 7.6.2.11]
* SGLAU_20770: glycine betaine-binding lipoprotein [K02002]
* SGLAU_20765: glycine betaine ABC transporter integral membrane protein [K02001]
* SGLAU_20760: glycine/betaine ABC transporter ATP-binding protein [K02000; EC 7.6.2.9]
* SGLAU_26060: secreted substrate-binding protein [K05845]
* SGLAU_13280: ABC transporter substrate-binding protein [K05845]
* SGLAU_26030: ABC transporter permease [K05846]
* SGLAU_26035: ABC transporter permease [K05846]
* SGLAU_13265: permease membrane component [K05846]
* SGLAU_13275: permease membrane protein [K05846]
* SGLAU_26025: ABC transporter ATP-binding protein [K05847; EC 7.6.2.9]
* opuBA (SGLAU_13270): Choline transport ATP-binding protein OpuBA [K05847; EC 7.6.2.9]
* ugpC (SGLAU_15630): sn-glycerol-3-phosphate import ATP-binding protein UgpC [K10112; EC 7.5.2.-]
* SGLAU_10150: maltose-binding protein [K15770]
* gacH (SGLAU_00965): acarbose/maltose binding protein [K15770]
* SGLAU_10145: maltose permease [K15771]
* gacF (SGLAU_00960): ABC transporter membrane protein [K15771]
* SGLAU_10140: maltose permease [K15772]
* gacG (SGLAU_00955): ABC transporter membrane protein [K15772]
* SGLAU_31825: family 1 extracellular solute-binding protein [K10117]
* SGLAU_31080: hypothetical protein [K10117]
* SGLAU_31105: sugar transport system sugar-binding lipoprotein [K10117]
* SGLAU_31830: putative ABC transporter permease protein yurN [K10118]
* SGLAU_31075: putative ABC transporter permease protein [K10118]
* SGLAU_28385: sugar transport system permease [K10118]
* SGLAU_31835: binding-protein-dependent transport system inner membrane protein [K10119]
* SGLAU_31070: sugar ABC transporter permease [K10119]
* SGLAU_28380: sugar transport system permease [K10119]
* SGLAU_08510: substrate binding protein [K10227]
* SGLAU_08515: sugar ABC transporter permease [K10228]
* SGLAU_08520: integral membrane sugar transport protein [K10229]
* SGLAU_08680: ABC transporter substrate-binding protein [K10232]
* SGLAU_13525: secreted protein [K10232]
* SGLAU_10345: secreted protein [K10232]
* SGLAU_08675: ABC transporter permease protein [K10233]
* SGLAU_13530: integral membrane transporter [K10233]
* SGLAU_08670: ABC transporter permease [K10234]
* SGLAU_13535: integral membrane transporter [K10234]
* SGLAU_24460: multiple sugar ABC transport system substrate-binding protein [K17318]
* SGLAU_24465: transport system integral membrane protein [K17319]
* SGLAU_24470: transport system integral membrane protein [K17320]
* SGLAU_08690: ABC transporter substrate-binding protein [K10236]
* SGLAU_25715: extracellular solute-binding receptor [K10200]
* SGLAU_25720: ABC-type sugar transport system, permease component [K10201]
* SGLAU_25725: ABC-type sugar transport system, permease component [K10202]
* cebE (SGLAU_12755): cellobiose ABC transporter substrate-binding protein [K10240]
* SGLAU_30620: solute binding lipoprotein [K10240]
* SGLAU_12760: cellobiose transport permease [K10241]
* SGLAU_30625: sugar transport permease [K10241]
* SGLAU_12765: cellobiose transport permease [K10242]
* SGLAU_30630: sugar ABC transporter [K10242]
* SGLAU_29350: sugar transporter sugar binding protein [K17329]
* SGLAU_22510: putative sugar transporter sugar binding protein [K17329]
* SGLAU_13345: sugar ABC transporter substrate-binding protein [K17329]
* SGLAU_22515: sugar transporter integral membrane protein [K17330]
* SGLAU_13340: sugar transporter membrane protein [K17330]
* SGLAU_22520: sugar transporter integral membrane protein [K17331]
* SGLAU_13335: sugar transporter membrane protein [K17331]
* bxlD (SGLAU_20405): extracellular solute-binding protein [K17326]
* bxlC (SGLAU_20400): ABC transporter [K17327]
* bxlB (SGLAU_20395): ABC transporter [K17328]
* chvE (SGLAU_11055): Multiple sugar-binding periplasmic receptor ChvE [K10546]
* SGLAU_11065: sugar ABC transporter, permease [K10547]
* araG (SGLAU_11060): L-arabinose transport ATP-binding protein AraG [K10548; EC 7.5.2.-]
* SGLAU_29510: secreted protein [K02067]
* SGLAU_29515: secreted protein [K02067]
* SGLAU_29525: virulence factor Mce family protein [K02067]
* SGLAU_29530: secreted protein [K02067]
* SGLAU_29520: virulence factor Mce family protein [K02067]
* SGLAU_29505: secreted protein [K02067]
* SGLAU_29495: ABC-transporter integral membrane protein [K02066]
* SGLAU_29500: ABC-transporter integral membrane protein [K02066]
* mkl (SGLAU_29490): putative ribonucleotide transport ATP-binding protein mkl [K02065]
* SGLAU_21035: lipoprotein [K07335]
* SGLAU_21040: lipoprotein [K07335]
* SGLAU_21050: sugar ABC transporter integral membrane protein [K23535]
* SGLAU_21055: sugar ABC transporter integral membrane protein [K23536]
* SGLAU_21045: putative ABC transporter ATP-binding protein [K23537]
* SGLAU_27665: solute binding protein [K10439]
* SGLAU_27660: ABC transporter permease [K10440]
* rbsA1 (SGLAU_27655): Ribose import ATP-binding protein RbsA 1 [K10441; EC 7.5.2.7]
* SGLAU_18090: D-xylose ABC transporter, D-xylose-binding protein [K10543]
* SGLAU_25735: solute-binding protein [K10543]
* SGLAU_25745: ABC transporter transmembrane protein [K10544]
* SGLAU_25740: ABC transporter ATP-binding protein [K10545; EC 7.5.2.10]
* SGLAU_16030: high-affinity phosphate-binding protein [K02040]
* SGLAU_16025: phosphate ABC transporter, permease PstC [K02037]
* SGLAU_16020: phosphate ABC transporter permease [K02038]
* pstB (SGLAU_16015): Phosphate import ATP-binding protein PstB [K02036; EC 7.3.2.1]
* SGLAU_07140: putative ABC transporter amino acid-binding protein [K09969]
* SGLAU_24890: glutamate-binding protein [K10005]
* gluC (SGLAU_24885): Glutamate transport system permease protein GluC [K10006]
* SGLAU_24880: glutamate permease [K10007]
* gluA (SGLAU_24895): Glutamate transport ATP-binding protein GluA [K10008; EC 7.4.2.1]
* SGLAU_31850: ABC transporter, substrate binding protein [K01999]
* SGLAU_09075: putative branched-chain amino acid ABC transporter substrate-binding protein [K01999]
* SGLAU_15025: lipoprotein [K01999]
* SGLAU_30310: branched-chain amino acid ABC transporter [K01997]
* SGLAU_09080: putative branched-chain amino acid ABC transporter permease protein [K01997]
* SGLAU_30315: branched-chain amino acid ABC transporter permease [K01998]
* SGLAU_09085: putative branched-chain amino acid ABC transporter permease protein [K01998]
* SGLAU_30305: high-affinity branched-chain amino acid transport ATP-binding protein [K01995]
* livG (SGLAU_09090): High-affinity branched-chain amino acid transport ATP-binding protein LivG [K01995]
* SGLAU_30300: branched-chain amino acid transport ATP-binding protein [K01996]
* livF (SGLAU_09095): High-affinity branched-chain amino acid transport ATP-binding protein LivF [K01996]
* SGLAU_06375: ABC transporter substrate-binding protein [K02073]
* SGLAU_06380: ABC transporter permease protein [K02072]
* metN (SGLAU_06385): Methionine import ATP-binding protein MetN [K02071]
* SGLAU_21930: peptide ABC transporter [K15580]
* SGLAU_21935: binding-protein-dependent transport systems inner membrane component [K15581]
* SGLAU_21940: oligopeptide ABC transporter integral membrane protein [K15582]
* dppD (SGLAU_21945): Dipeptide transport ATP-binding protein [K15583]
* dppF (SGLAU_21950): Oligopeptide transport ATP-binding protein [K10823]
* oppA1 (SGLAU_06995): extracellular solute-binding dependent transport lipoprotein [K13889]
* oppB1 (SGLAU_07000): peptide ABC transporter permease [K13890]
* oppC1 (SGLAU_07005): peptide ABC transporter permease [K13891]
* SGLAU_12680: putative ferrichrome ABC transporter substrate-binding protein [K25287]
* SGLAU_07895: ferrichrome ABC transporter permease [K23186]
* SGLAU_07890: iron-siderophore uptake system transmembrane component [K23187]
* fepC (SGLAU_07885): Ferric enterobactin transport ATP-binding protein FepC [K23188; EC 7.2.2.17, 7.2.2.-]
* SGLAU_11445: ABC-transporter metal-binding lipoprotein [K09815]
* SGLAU_11455: metal transport ABC transporter [K09816]
* SGLAU_11450: metal transport ABC transporter [K09817; EC 7.2.2.20]
* SGLAU_27825: hypothetical protein [K02009]
* SGLAU_14390: ABC-type cobalt transport system [K02007]
* cbiM (SGLAU_27830): Cobalt transport protein CbiM [K02007]
* SGLAU_14395: cobalt ABC transporter, permease CbiQ [K02008]
* SGLAU_27820: cobalt ABC transporter [K02008]
* SGLAU_14400: Putative ABC transporter ATP-binding protein [K02006]
* SGLAU_27815: Putative ABC transporter ATP-binding protein [K02006]
* SGLAU_12005: biotin synthase [K03523]
* SGLAU_04435: hypothetical protein [K16785]
* SGLAU_10685: putative integral membrane protein [K16785]
* SGLAU_28255: putative ABC transporter permease [K09692]
* SGLAU_13590: ABC transporter integral membrane protein [K09692]
* SGLAU_13595: polysaccharide ABC transporter ATP-binding protein [K09693; EC 7.5.2.4]
* SGLAU_28260: putative polysaccharide ABC transporter ATP-binding protein [K09693; EC 7.5.2.4]
* SGLAU_32045: ABC transporter permease [K09813]
* SGLAU_32050: ABC transport system ATP-binding protein [K09814; EC 7.6.2.-]
* SGLAU_10235: ABC-transporter, transmembrane component [K18233]
* SGLAU_20325: ABC-2 type transporter [K18233]
* SGLAU_10230: Daunorubicin/doxorubicin resistance ATP-binding protein [K18232]
* SGLAU_20320: Daunorubicin/doxorubicin resistance ATP-binding protein [K18232]
* SGLAU_13485: cell division protein [K09811]
* ftsE (SGLAU_13490): Cell division ATP-binding protein FtsE [K09812]
* SGLAU_04455: putative ABC transporter ATP-binding protein/permease [K14698; EC 7.-.-.-]
* SGLAU_04450: putative ABC transporter [K14699; EC 7.-.-.-]
* SGLAU_11280: putative ABC transporter ATP-binding protein [K18887]
* SGLAU_11285: putative ABC transporter ATP-binding protein [K18888]
* SGLAU_02185: ABC transporter ATPase/permease [K16012]
* SGLAU_02180: ABC transporter ATPase/permease [K16013]
* SGLAU_16740: ABC transporter [K16014]

The pathway described above: ABC transporters - Streptomyces glaucescens
KEGG pathway sgu02010
Class: Environmental Information Processing > Membrane transport

The ATP-binding cassette (ABC) transporters form one of the largest known protein families, and are widespread in bacteria, archaea, and eukaryotes. They couple ATP hydrolysis to active transport of a wide variety of substrates such as ions, sugars, lipids, sterols, peptides, proteins, and drugs. The structure of a prokaryotic ABC transporter usually consists of three components; typically two integral membrane proteins each having six transmembrane segments, two peripheral proteins that bind and hydrolyze ATP, and a periplasmic (or lipoprotein) substrate-binding protein. Many of the genes for the three components form operons as in fact observed in many bacterial and archaeal genomes. On the other hand, in a typical eukaryotic ABC transporter, the membrane spanning protein and the ATP-binding protein are fused, forming a multi-domain protein with the membrane-spanning domain (MSD) and the nucleotide-binding domain (NBD).
